Type VI secretion system in Candidatus Nitricoxidivorans perseverans

Genome GCA_030246985.1 (Betaproteobacteria); 1 of 25 orthologous groups present.

- TssI, Type VI secretion system spike component VgrG/TssI (COG3501): OHM77_08765 (WIM04791.1, 172 aa)
Not found in this genome: TssA (COG3515), TssB (COG3516), TssC (COG3517), TssD (COG3157), TssE (COG3518), TssF (COG3519), TssG (COG3520), TssJ (COG3521), TssK (COG3522), TssL (COG3455), TssM (COG3523), TssN (COG6047), TssO (COG6048), Fha1 (COG3456), PAAR (COG4104), TagF (COG3913), TagJ (COG4455), TagO (COG6040), Tai4 (COG6045), Tsi6 (COG6042), Tsi6 (COG6043), TsiV (COG6046), Tae4 (COG6044), VasL (COG6041)
